Gut microbiome atlas model msp_0764: Alanine, aspartate and glutamate metabolism
Organism: unclassified Alistipes (metagenomic species pangenome msp_0764)
18 reactions.
The model file names no subsystems; reactions are grouped by the subsystem or pathway that their identifiers have in BiGG, VMH, KEGG or MetaCyc, so a group may be only a fragment of its pathway.

1. 2-Oxoglutaramate amidohydrolase, EC 3.5.1.3
   H2O + 2-Oxoglutaramate => NH3 + 2-Oxoglutarate  (cytosol)

2. L-Glutamate:NADP+ oxidoreductase (transaminating), EC 1.4.1.13
   NADPH + 2-Oxoglutarate + L-Glutamine + H+ => NADP + 2 L-Glutamate  (cytosol)

3. L-Glutamate:ammonia ligase (ADP-forming), EC 6.3.1.2
   ATP + NH3 + L-Glutamate => ADP + Phosphate + L-Glutamine + H+  (cytosol)

4. L-Glutamine amidohydrolase, EC 3.5.1.2, 3.5.1.38, 6.3.5.5
   H2O + L-Glutamine => NH3 + L-Glutamate  (cytosol)

5. L-Alanine:2-oxoglutarate aminotransferase, EC 2.6.1.2
   2-Oxoglutarate + L-Alanine <=> Pyruvate + L-Glutamate  (cytosol)

6. L-Glutamate 1-carboxy-lyase, EC 4.1.1.15, 4.1.1.19
   L-Glutamate + H+ => CO2 + GABA  (cytosol)

7. 4-Aminobutanoate:2-oxoglutarate aminotransferase, EC 2.6.1.19
   2-Oxoglutarate + GABA <=> L-Glutamate + 4-Oxobutanoate  (cytosol)

8. L-Aspartate:2-oxoglutarate aminotransferase, EC 2.6.1.1
   2-Oxoglutarate + L-Aspartate <=> L-Glutamate + Oxaloacetate  (cytosol)

9. L-aspartate:L-glutamine amido-ligase (AMP-forming), EC 6.3.5.4
   H2O + ATP + L-Aspartate + L-Glutamine => PPi + AMP + L-Glutamate + L-Asparagine  (cytosol)

10. L-Asparagine amidohydrolase, EC 3.5.1.1, 3.5.1.38
   H2O + L-Asparagine => NH3 + L-Aspartate  (cytosol)

11. L-Aspartic acid:oxygen oxidoreductase (deaminating), EC 1.4.3.2, 1.4.3.16
   H2O + O2 + L-Aspartate => NH3 + H2O2 + Oxaloacetate  (cytosol)

12. L-Aspartate:ammonia ligase (AMP-forming), EC 6.3.1.1
   ATP + NH3 + L-Aspartate => PPi + AMP + L-Asparagine  (cytosol)

13. L-Aspartate ammonia-lyase, EC 3.5.1.38, 4.3.1.1
   L-Aspartate => NH3 + Fumarate  (cytosol)

14. L-Citrulline:L-aspartate ligase (AMP-forming), EC 6.3.4.5
   ATP + L-Aspartate + Citrulline <=> PPi + AMP + L-Argininosuccinate  (cytosol)

15. N-(L-Argininosuccinate) arginie-lyase, EC 4.3.2.1
   L-Argininosuccinate => L-Arginine + Fumarate  (cytosol)

16. L-Glutamine:D-fructose-6-phosphate aminotransferase (hexose, EC 2.6.1.16
   L-Glutamine + D-fructose-6-phosphate => L-Glutamate + D-Glucosamine phosphate  (cytosol)

17. L-Glutamate:NADP+ oxidoreductase (deaminating), EC 1.4.1.3, 1.4.1.4
   NADPH + NH3 + 2-Oxoglutarate + H+ => H2O + NADP + L-Glutamate  (cytosol)

18. 2-Oxosuccinamate amidohydrolase, EC 3.5.1.3
   H2O + 2-Oxosuccinamate => NH3 + Oxaloacetate  (cytosol)